Glycine biosynthesis in Candidatus Nitrosopumilus salarius BD31

Class: Amino-acid biosynthesis. Proteins placed by automatic annotation (unreviewed entries).

Other members. Genes: glyA (BD31_I0294, I3D4W5)
